Organism: Marine Group I thaumarchaeote SCGC AAA799-N04. Proteins placed by automatic annotation (unreviewed entries).

Sub-pathway: chorismate from D-erythrose 4-phosphate and phosphoenolpyruvate
Step 3 of 7: 3-dehydroquinate dehydratase (EC 4.2.1.10). Genes: aroD (AAA799N04_01710, A0A081RL21)
  3-dehydroquinate = 3-dehydroshikimate + H2O [RHEA:21096]

Pathway: chorismate biosynthesis (metabolic intermediate biosynthesis) in Marine Group I thaumarchaeote SCGC AAA799-N04.
